Clusters of the STRING functional association network
Organism: Ustilaginoidea virens

Serine family amino acid metabolic process, and S-methyltransferase activity: UV8b_7954, UV8b_7789, UV8b_7414, UV8b_7133, UV8b_7153, UV8b_8320, UV8b_6436, UV8b_7682, UV8b_6706, UV8b_6647, UV8b_6623, UV8b_5220, UV8b_4236, UV8b_3955, UV8b_4747, UV8b_4782, UV8b_4244, UV8b_5222, UV8b_5001, UV8b_4092, UV8b_5929, UV8b_3777, UV8b_3090, UV8b_4464, UV8b_3163, UV8b_4088, UV8b_5108, UV8b_2426, UV8b_1812, UV8b_3509, AIM41, UV8b_3510, UV8b_3359, UV8b_1133, UV8b_919, UV8b_1894, UV8b_1109, UV8b_793, UV8b_2470, UV8b_1180, UV8b_1841, UV8b_1493, UV8b_165, UV8b_470
Serine family amino acid metabolic process, and S-methyltransferase activity: UV8b_7954, UV8b_7789, UV8b_7414, UV8b_7133, UV8b_7153, UV8b_8320, UV8b_6436, UV8b_7682, UV8b_6706, UV8b_6623, UV8b_5220, UV8b_4236, UV8b_3955, UV8b_4782, UV8b_4244, UV8b_5222, UV8b_5001, UV8b_4092, UV8b_5929, UV8b_3777, UV8b_3090, UV8b_4464, UV8b_3163, UV8b_4088, UV8b_5108, UV8b_2426, UV8b_1812, UV8b_3509, UV8b_3510, UV8b_3359, UV8b_1133, UV8b_919, UV8b_1894, UV8b_1109, UV8b_793, UV8b_1180, UV8b_1841, UV8b_470
Homoserine metabolic process, and Pyridoxal-phosphate dependent enzyme: UV8b_7954, UV8b_7414, UV8b_7133, UV8b_8320, UV8b_7682, UV8b_5220, UV8b_4236, UV8b_3955, UV8b_4782, UV8b_4244, UV8b_5222, UV8b_5001, UV8b_4092, UV8b_5929, UV8b_3777, UV8b_3090, UV8b_4464, UV8b_3163, UV8b_4088, UV8b_2426, UV8b_1812, UV8b_3509, UV8b_3510, UV8b_3359, UV8b_1133, UV8b_919, UV8b_1109, UV8b_793, UV8b_1180, UV8b_470
Homoserine metabolic process, and S-methyltransferase activity: UV8b_7414, UV8b_7133, UV8b_8320, UV8b_7682, UV8b_5220, UV8b_4782, UV8b_4244, UV8b_5222, UV8b_5001, UV8b_4092, UV8b_5929, UV8b_3777, UV8b_3090, UV8b_4464, UV8b_3163, UV8b_4088, UV8b_2426, UV8b_1812, UV8b_3359, UV8b_1133, UV8b_919, UV8b_793, UV8b_1180, UV8b_470
Cysteine formation from homocysteine, and S-methyltransferase activity: UV8b_7414, UV8b_8320, UV8b_7682, UV8b_4782, UV8b_4244, UV8b_5222, UV8b_5001, UV8b_5929, UV8b_3090, UV8b_4464, UV8b_3163, UV8b_2426, UV8b_1133, UV8b_919, UV8b_793, UV8b_1180
Cysteine formation from homocysteine, and Cysteine synthase activity: UV8b_7414, UV8b_7682, UV8b_4782, UV8b_5222, UV8b_5001, UV8b_3090, UV8b_4464, UV8b_1133, UV8b_919, UV8b_1180
Cysteine formation from homocysteine, and UROD/MetE-like superfamily: UV8b_7682, UV8b_5222, UV8b_5001, UV8b_3090, UV8b_1180
Methylenetetrahydrofolate reductase, and S-methyltransferase activity: UV8b_8320, UV8b_5929, UV8b_3163, UV8b_2426, UV8b_793
Threonine biosynthetic process: UV8b_7133, UV8b_5220, UV8b_4092, UV8b_3777, UV8b_1812
L-serine ammonia-lyase activity, and Threonine aldolase activity: UV8b_7954, UV8b_4236, UV8b_3955, UV8b_3509, UV8b_3510, UV8b_1109
Mixed, incl. Circadian rhythm - plant, and SIT4 phosphatase-associated protein: UV8b_8309, UV8b_7007, UV8b_4836, UV8b_4837, UV8b_4838, UV8b_3125, UV8b_2734, UV8b_2785, UV8b_2181, UV8b_1786, UV8b_631
L-serine biosynthetic process: UV8b_7789, UV8b_7153, UV8b_6706, UV8b_6623, UV8b_5108
Threonine catabolism: UV8b_6647, UV8b_4747, AIM41, UV8b_2470, UV8b_1493, UV8b_165
Aromatic amino acid family biosynthetic process, and Histidine metabolic process: UV8b_8357, UV8b_7850, UV8b_7724, UV8b_7539, UV8b_7245, UV8b_6900, UV8b_6492, UV8b_7725, UV8b_7755, UV8b_7914, UV8b_7242, UV8b_6026, UV8b_5347, UV8b_6972, UV8b_6032, UV8b_4561, UV8b_3995, UV8b_2555, UV8b_4317, UV8b_1152, UV8b_3705, UV8b_1023, UV8b_2283, UV8b_1258, UV8b_1259, UV8b_1340, UV8b_735, UV8b_300
SIT4 phosphatase-associated protein, and Prion-inhibition and propagation: UV8b_4836, UV8b_4837, UV8b_4838, UV8b_2181, UV8b_631
Aromatic amino acid family biosynthetic process, and 3,4-dihydroxybenzoate biosynthetic process: UV8b_8357, UV8b_7539, UV8b_7245, UV8b_6900, UV8b_7242, UV8b_6026, UV8b_5347, UV8b_6972, UV8b_6032, UV8b_2555, UV8b_4317, UV8b_1023, UV8b_2283, UV8b_1258, UV8b_1259, UV8b_1340, UV8b_735
Aromatic amino acid family biosynthetic process: UV8b_6900, UV8b_6026, UV8b_5347, UV8b_6972, UV8b_6032, UV8b_2555, UV8b_1023, UV8b_2283, UV8b_1258, UV8b_1259, UV8b_1340, UV8b_735
Tryptophan biosynthetic process: UV8b_5347, UV8b_6972, UV8b_1258, UV8b_1259, UV8b_735
Aromatic amino acid family biosynthetic process, prephenate pathway: UV8b_6032, UV8b_2555, UV8b_1023, UV8b_2283, UV8b_1340
Histidine metabolic process: UV8b_7850, UV8b_7724, UV8b_6492, UV8b_7725, UV8b_7755, UV8b_7914, UV8b_3995, UV8b_1152, UV8b_3705, UV8b_300
Histidine metabolic process: UV8b_7850, UV8b_6492, UV8b_1152, UV8b_3705, UV8b_300
Glutamine family amino acid metabolic process, and Transaminase activity: UV8b_8074, UV8b_6874, UV8b_6334, UV8b_6153, UV8b_7509, UV8b_7952, UV8b_7510, UV8b_7046, UV8b_7423, UV8b_4805, UV8b_7377, UV8b_6677, UV8b_5025, UV8b_5120, UV8b_4801, UV8b_4752, UV8b_4487, UV8b_6250, UV8b_5385, UV8b_5182, UV8b_3157, UV8b_4488, UV8b_3647, UV8b_4489, UV8b_4804, UV8b_2981, UV8b_3669, UV8b_3204, UV8b_1737, UV8b_1742, UV8b_1649, UV8b_2958, UV8b_2404, UV8b_1253, UV8b_3039, UV8b_2170, UV8b_2534, UV8b_456, UV8b_471, UV8b_2260, UV8b_457, UV8b_1741, UV8b_645, UV8b_1151, UV8b_1246, UV8b_39, UV8b_119, UV8b_872, UV8b_469, UV8b_726, UV8b_455
Glutamate metabolic process, and Glutamate and glutamine metabolism: UV8b_8074, UV8b_6874, UV8b_7509, UV8b_7952, UV8b_7510, UV8b_7423, UV8b_7377, UV8b_6677, UV8b_5025, UV8b_4752, UV8b_4487, UV8b_6250, UV8b_5182, UV8b_4488, UV8b_4489, UV8b_1737, UV8b_1649, UV8b_2958, UV8b_2404, UV8b_3039, UV8b_2170, UV8b_2534, UV8b_456, UV8b_2260, UV8b_457, UV8b_1246
Glutamate metabolic process, and Glutamate and glutamine metabolism: UV8b_8074, UV8b_7509, UV8b_7952, UV8b_7510, UV8b_7423, UV8b_7377, UV8b_6677, UV8b_5025, UV8b_6250, UV8b_4489, UV8b_1737, UV8b_1649, UV8b_2958, UV8b_2170, UV8b_2534, UV8b_456, UV8b_2260, UV8b_457, UV8b_1246
Glutamate metabolic process, and Carbapenem biosynthesis: UV8b_7952, UV8b_7423, UV8b_6677, UV8b_5025, UV8b_4489, UV8b_1737, UV8b_1649, UV8b_2534, UV8b_456, UV8b_2260, UV8b_457, UV8b_1246
Proline metabolic process, and Oxidoreductase activity, acting on the CH-NH2 group of donors, NAD or NADP as acceptor: UV8b_7952, UV8b_7423, UV8b_6677, UV8b_5025, UV8b_4489, UV8b_1737, UV8b_2534
Glutamate catabolic process, and Degradation of GABA: UV8b_1649, UV8b_456, UV8b_2260, UV8b_457, UV8b_1246
Nitrilase activity, and Glutamine synthetase, catalytic domain: UV8b_8074, UV8b_7509, UV8b_7510, UV8b_7377, UV8b_2958
Mixed, incl. Asparagine synthase, and Asparaginase activity: UV8b_6874, UV8b_4752, UV8b_4487, UV8b_5182, UV8b_4488, UV8b_2404, UV8b_3039
Arginine metabolic process, and Biotin metabolic process: UV8b_6334, UV8b_6153, UV8b_4805, UV8b_5120, UV8b_4801, UV8b_5385, UV8b_3157, UV8b_3647, UV8b_4804, UV8b_2981, UV8b_3669, UV8b_3204, UV8b_1742, UV8b_1253, UV8b_1741, UV8b_645, UV8b_1151, UV8b_39, UV8b_119, UV8b_726, UV8b_455
Arginine metabolic process, and Biotin metabolic process: UV8b_6153, UV8b_4805, UV8b_5120, UV8b_4801, UV8b_5385, UV8b_3157, UV8b_3647, UV8b_4804, UV8b_2981, UV8b_3669, UV8b_3204, UV8b_1253, UV8b_1151, UV8b_39, UV8b_726, UV8b_455
Arginine biosynthetic process: UV8b_6153, UV8b_5120, UV8b_3647, UV8b_2981, UV8b_3669, UV8b_3204, UV8b_1151, UV8b_39, UV8b_726, UV8b_455
Arginine biosynthetic process: UV8b_5120, UV8b_1151, UV8b_39, UV8b_726, UV8b_455
protein-N-terminal glutamine amidohydrolase activity, and Aminotransferase class I and II: UV8b_6334, UV8b_1742, UV8b_1741, UV8b_645, UV8b_119
Metabolism of polyamines, and Saccharopine dehydrogenase activity: UV8b_7759, UV8b_7358, UV8b_8371, UV8b_6927, UV8b_4651, UV8b_6801, UV8b_3706, UV8b_4242, UV8b_3997, UV8b_3072, UV8b_33, UV8b_183
Agmatine biosynthesis, and Saccharopine dehydrogenase activity: UV8b_7759, UV8b_7358, UV8b_8371, UV8b_3706, UV8b_3997, UV8b_3072
